Organism: Drechslerella stenobrocha 248. Proteins placed by automatic annotation (unreviewed entries).

Sub-pathway: (4-hydroxyphenyl)pyruvate from prephenate (NADP(+) route)
Step 1 of 1: prephenate dehydrogenase (NADP(+)) (EC 1.3.1.13). Genes: DRE_06808 (W7I6L3)
  prephenate + NADP(+) = 3-(4-hydroxyphenyl)pyruvate + CO2 + NADPH [RHEA:21640]

Pathway: L-tyrosine biosynthesis (amino-acid biosynthesis) in Drechslerella stenobrocha 248.
